DNA replication in Hymenobacter psychrotolerans DSM 18569

Class: Genetic information processing. Proteins placed by automatic annotation (unreviewed entries).

Member: ribonucleoside-diphosphate reductase (EC 1.17.4.1). Genes: SAMN02746009_03152 (A0A1M7CG81), SAMN02746009_03154 (A0A1M7CGH5)
  a 2'-deoxyribonucleoside 5'-diphosphate + [thioredoxin]-disulfide + H2O = a ribonucleoside 5'-diphosphate + [thioredoxin]-dithiol [RHEA:23252]
